A KEGG organism pathway
Organism: Haloferax gibbonsii (Prokaryotes > Archaea > Methanobacteriota > Haloferax)
Projected from a reference pathway through KEGG orthologs, so not all of it need apply to this organism.
Only part of this genome's gene assignments is listed here.

[Genes]
ABY42_12980: isocitrate dehydrogenase [K00031; EC 1.1.1.42]
ABY42_13390: alanine--glyoxylate aminotransferase [K00830; EC 2.6.1.44, 2.6.1.45, 2.6.1.51]
ABY42_13830: mevalonate kinase [K00869; EC 2.7.1.36]
ABY42_17655: pyruvate carboxyltransferase [K01640; EC 4.1.3.4]
ABY42_09295: AMP-dependent synthetase and ligase [K01897; EC 6.2.1.3]
ABY42_17160: superoxide dismutase [K04564; EC 1.15.1.1]

This pathway is Peroxisome - Haloferax gibbonsii.
KEGG pathway hgi04146
Class: Cellular Processes > Transport and catabolism
